One subsystem of EMBL GEMs Mucilaginibacter paludis DSM 18603, a genome-scale metabolic model of Mucilaginibacter paludis DSM 18603: 8 reactions and 7 genes.
The model file names no subsystems; reactions are grouped by the subsystem or pathway that their identifiers have in BiGG, VMH, KEGG or MetaCyc, so a group may be only a fragment of its pathway.

1. Agmatine deaminase, EC 3.5.3.12
   Agmatine + H2O -> H+ + Ammonium + N-Carbamoylputrescine  (cytosol)
   Genes: WP_008509180.1

2. N-carbamoylputrescine amidohydrolase
   2 H+ + 2 H2O + N-Carbamoylputrescine -> Bicarbonate + Ammonium + Putrescine  (cytosol)
   Genes: WP_008509175.1

3. Allantoinase, EC 3.5.2.5
   Allantoin + H2O -> Allantoate + H+  (cytosol)
   Genes: WP_008509339.1 or WP_008512213.1

4. GLYCL 2, EC 2.1.2.10
   CO2 + 5,10-Methylenetetrahydrofolate + NADH + Ammonium -> Glycine + NAD+ + 5,6,7,8-Tetrahydrofolate  (cytosol)
   Genes: WP_008507485.1

5. Carboxylic acid dissociation
   CO2 + H2O <-> Carbonic acid  (cytosol)
   Genes: WP_008509406.1

6. Ferredoxin-nitrate reductase, EC 1.7.7.2
   2 H+ + Nitrate + 2 Reduced ferredoxin -> H2O + Nitrite + 2 Oxidized ferredoxin  (cytosol)
   Genes: WP_008512180.1

7. Nitrite Reductase (Ubiquinole-8, periplasm)
   3 Ubiquinol-8 [cytosol] + 2 H+ [periplasm] + Nitrite [periplasm] -> 3 Ubiquinone-8 [cytosol] + 2 H2O [periplasm] + Ammonium [periplasm]

8. Ureidoglycolate hydrolase, EC 3.5.3.19
   2 H+ + H2O + (-)-Ureidoglycolate -> CO2 + Glyoxylate + 2 Ammonium  (cytosol)

Genes: WP_008509180.1, WP_008509339.1, WP_008512213.1, WP_008509175.1, WP_008507485.1, WP_008509406.1, WP_008512180.1

Subsystem: Nitrogen metabolism